A KEGG organism pathway
Organism: Trichechus manatus latirostris (Florida manatee) (Eukaryotes > Animals > Mammals > other Eutheria)
Genes are placed on KEGG's reference pathway by orthology. The organism may not use every step.

Interactions and regulation (reference wiring, genes placed by orthology):
* Key: -> activation, -| inhibition, => induced expression, =| repressed expression, --- binding, -+- dissociation, ..> indirect effect, -/- lost interaction, ... state change.
* Dopamine -> DRD2; DRD1; DRD5; DRD3/DRD4
* DRD2 -| TH (indirect effect)
* DRD5 -> 101347192 [GNAQ]; GNAS/GNAL/101348142 [GNAS]
* GNAS/GNAL/101348142 [GNAS] -> ADCY5
* ADCY5 -> 3',5'-Cyclic AMP
* 3',5'-Cyclic AMP -> PRKACB/PRKACA
* PRKACB/PRKACA -> CREB1 group (CREB1, ATF2, ATF4, CREB3L3, CREB3L2, CREB3L4, CREB3L1, CREB3, CREB5, ATF6B); PPP1R1B; CACNA1C/CACNA1D; GRIN2A/GRIN2B; GRIA1 group (GRIA1, GRIA2, GRIA3, GRIA4) (phosphorylation)
* PRKACB/PRKACA -> MAPK12 group (MAPK12, MAPK11, MAPK14, MAPK13, MAPK10, MAPK9, MAPK8) (indirect effect)
* PRKACB/PRKACA -| 101344289 [SCN1A] (phosphorylation)
* MAPK12 group -> FOS
* PPP1R1B -| PPP1CC/PPP1CA/PPP1CB
* PPP1CC/PPP1CA/PPP1CB -| CACNA1C/CACNA1D; GRIN2A/GRIN2B; GRIA1 group (dephosphorylation)
* 101347192 [GNAQ] -> PLCB1 group (PLCB1, PLCB2, PLCB3, PLCB4)
* PLCB1 group -> D-myo-Inositol 1,4,5-trisphosphate; Diacylglycerol
* D-myo-Inositol 1,4,5-trisphosphate -> ITPR1/ITPR2/ITPR3
* Diacylglycerol -> PRKCA/PRKCB/PRKCG
* PRKCA/PRKCB/PRKCG -> FOS
* DRD1 -> 101347192 [GNAQ]; GNAS/GNAL/101348142 [GNAS]
* DRD1 --- CALY
* DRD2 -> SLC6A3
* DRD2 -> GNAI2 group (GNAI2, GNAI3, GNAI1, GNAO1, GNB1, GNB2, GNB3, GNB4, GNB5, GNG2, GNG3, GNG4, GNG5, GNG7, GNG8, GNG10, GNG11, GNG12, GNG14, GNG13, GNGT1, GNGT2); the complex of ARRB1/ARRB2 + PPP2CB group (PPP2CB, PPP2CA, PPP2R1B, PPP2R1A, PPP2R2B, PPP2R2C, PPP2R2A, PPP2R2D, PPP2R3C, PPP2R3A, PPP2R3B, PPP2R5E, PPP2R5B, PPP2R5A, PPP2R5C, PPP2R5D)
* GNAI2 group -> KCNJ3 group (KCNJ3, KCNJ6, KCNJ9, KCNJ5); PLCB1 group
* GNAI2 group -| CACNA1A/CACNA1B; 101344289 [SCN1A]; ADCY5
* DRD3/DRD4 -> GNAI2 group
* Calcium cation -> CALM2 group (CALM2, CALML6, CALM3, CALM1, CALML4, 101358846 [CALM], 101359111 [CALM]); PRKCA/PRKCB/PRKCG; CREB1 group
* CALM2 group -> PPP3CB/PPP3CA/PPP3CC; CAMK2A group (CAMK2A, CAMK2D, CAMK2B, CAMK2G)
* PPP3CB/PPP3CA/PPP3CC -| PPP1R1B; CACNA1C/CACNA1D (dephosphorylation)
* PPP2CB group -| AKT1/AKT2/AKT3 (dephosphorylation)
* AKT1/AKT2/AKT3 -| GSK3A/GSK3B (phosphorylation)
* GSK3A/GSK3B -| GRIN2A/GRIN2B; the complex of KIF5C/KIF5A/KIF5B + GRIA1 group (indirect effect)
* GSK3A/GSK3B -> the complex of CLOCK + BMAL1 (indirect effect)

Genes:
* TH (101347132): tyrosine 3-monooxygenase isoform X1 [K00501; EC 1.14.16.2]
* DDC (101348227): aromatic-L-amino-acid/L-tryptophan decarboxylase [K01593; EC 4.1.1.28, 4.1.1.105]
* SLC18A2 (101351670): synaptic vesicular amine transporter isoform X1 [K08155]
* SLC18A1 (101346156): LOW QUALITY PROTEIN: chromaffin granule amine transporter [K08155]
* DRD1 (101349260): D(1A) dopamine receptor [K04144]
* DRD5 (101357326): D(1B) dopamine receptor [K05840]
* CALY (101361599): neuron-specific vesicular protein calcyon [K15493]
* 101347192: guanine nucleotide-binding protein G(q) subunit alpha [K04634]
* PLCB1 (101352296): 1-phosphatidylinositol 4,5-bisphosphate phosphodiesterase beta-1 isoform X1 [K05858; EC 3.1.4.11]
* PLCB2 (101349967): 1-phosphatidylinositol 4,5-bisphosphate phosphodiesterase beta-2 isoform X1 [K05858; EC 3.1.4.11]
* PLCB3 (101344242): 1-phosphatidylinositol 4,5-bisphosphate phosphodiesterase beta-3 [K05858; EC 3.1.4.11]
* PLCB4 (101361375): 1-phosphatidylinositol 4,5-bisphosphate phosphodiesterase beta-4 [K05858; EC 3.1.4.11]
* ITPR1 (101346534): inositol 1,4,5-trisphosphate receptor type 1 [K04958]
* ITPR2 (101356404): inositol 1,4,5-trisphosphate receptor type 2 [K04959]
* ITPR3 (101354392): inositol 1,4,5-trisphosphate receptor type 3 [K04960]
* CALM2 (101347126): calmodulin-2 isoform X2 [K02183]
* CALML6 (101361121): LOW QUALITY PROTEIN: calmodulin-like protein 6 [K02183]
* 101358846: LOW QUALITY PROTEIN: calmodulin-like protein 3 [K02183]
* CALM3 (101346240): calmodulin-3 [K02183]
* CALM1 (101358487): calmodulin [K02183]
* CALML4 (101346473): calmodulin-like protein 4 [K02183]
* 101359111: calmodulin-like [K02183]
* CAMK2A (101359224): calcium/calmodulin-dependent protein kinase (CaM kinase) II [K04515; EC 2.7.11.17]
* CAMK2D (101353435): calcium/calmodulin-dependent protein kinase (CaM kinase) II [K04515; EC 2.7.11.17]
* CAMK2B (101353082): calcium/calmodulin-dependent protein kinase (CaM kinase) II [K04515; EC 2.7.11.17]
* CAMK2G (101361961): calcium/calmodulin-dependent protein kinase (CaM kinase) II [K04515; EC 2.7.11.17]
* PPP3CB (101353424): serine/threonine-protein phosphatase 2B catalytic subunit beta isoform isoform X2 [K04348; EC 3.1.3.16]
* PPP3CA (101357894): serine/threonine-protein phosphatase 2B catalytic subunit alpha isoform isoform X1 [K04348; EC 3.1.3.16]
* PPP3CC (101347440): serine/threonine-protein phosphatase 2B catalytic subunit gamma isoform [K04348; EC 3.1.3.16]
* PRKCA (101348250): protein kinase C alpha type isoform X2 [K02677; EC 2.7.11.13]
* PRKCB (101356454): classical protein kinase C beta type [K19662; EC 2.7.11.13]
* PRKCG (101351254): classical protein kinase C gamma type [K19663; EC 2.7.11.13]
* FOS (101357016): proto-oncogene c-Fos [K04379]
* GNAS (101361837): guanine nucleotide-binding protein G(s) subunit alpha [K04632]
* 101348142: guanine nucleotide-binding protein G(s) subunit alpha [K04632]
* GNAL (101346169): guanine nucleotide-binding protein G(olf) subunit alpha [K04633]
* ADCY5 (101346041): adenylate cyclase 5 [K08045; EC 4.6.1.1]
* PRKACB (101342638): cAMP-dependent protein kinase catalytic subunit beta isoform X1 [K04345; EC 2.7.11.11]
* PRKACA (101348995): cAMP-dependent protein kinase catalytic subunit alpha [K04345; EC 2.7.11.11]
* CREB1 (101356881): cyclic AMP-responsive element-binding protein 1 isoform X1 [K05870]
* ATF2 (101359884): cyclic AMP-dependent transcription factor ATF-2 [K04450]
* ATF4 (101345357): cyclic AMP-dependent transcription factor ATF-4 [K04374]
* CREB3L3 (101355964): cyclic AMP-responsive element-binding protein 3-like protein 3 [K09048]
* CREB3L2 (101349137): cyclic AMP-responsive element-binding protein 3-like protein 2 [K09048]
* CREB3L4 (101344337): cyclic AMP-responsive element-binding protein 3-like protein 4 [K09048]
* CREB3L1 (101344076): cyclic AMP-responsive element-binding protein 3-like protein 1 [K09048]
* CREB3 (101352607): cyclic AMP-responsive element-binding protein 3 [K09048]
* CREB5 (101345798): cyclic AMP-responsive element-binding protein 5 isoform X1 [K09047]
* ATF6B (101359783): cyclic AMP-dependent transcription factor ATF-6 beta [K09049]
* MAPK12 (101352466): p38 MAP kinase [K04441; EC 2.7.11.24]
* MAPK11 (101347350): p38 MAP kinase [K04441; EC 2.7.11.24]
* MAPK14 (101361614): p38 MAP kinase [K04441; EC 2.7.11.24]
* MAPK13 (101361872): p38 MAP kinase [K04441; EC 2.7.11.24]
* MAPK10 (101351734): mitogen-activated protein kinase 8/9/10 (c-Jun N-terminal kinase) [K04440; EC 2.7.11.24]
* MAPK9 (101351967): mitogen-activated protein kinase 8/9/10 (c-Jun N-terminal kinase) [K04440; EC 2.7.11.24]
* MAPK8 (101343546): mitogen-activated protein kinase 8/9/10 (c-Jun N-terminal kinase) [K04440; EC 2.7.11.24]
* PPP1R1B (101353914): protein phosphatase 1 regulatory subunit 1B [K15494]
* PPP1CC (101346316): serine/threonine-protein phosphatase PP1-gamma catalytic subunit [K06269; EC 3.1.3.16]
* PPP1CA (101344889): serine/threonine-protein phosphatase PP1-alpha catalytic subunit isoform X1 [K06269; EC 3.1.3.16]
* PPP1CB (101345455): serine/threonine-protein phosphatase PP1-beta catalytic subunit [K06269; EC 3.1.3.16]
* 101344289: sodium channel protein type 1 subunit alpha [K04833]
* CACNA1C (101360945): voltage-dependent L-type calcium channel subunit alpha-1C isoform X1 [K04850]
* CACNA1D (101357085): voltage-dependent L-type calcium channel subunit alpha-1D isoform X1 [K04851]
* CACNA1A (101341628): voltage-dependent P/Q-type calcium channel subunit alpha-1A [K04344]
* CACNA1B (101351661): voltage-dependent N-type calcium channel subunit alpha-1B [K04849]
* KCNJ3 (101354503): G protein-activated inward rectifier potassium channel 1 isoform X1 [K04997]
* KCNJ6 (101359245): G protein-activated inward rectifier potassium channel 2 [K05000]
* KCNJ9 (101356093): G protein-activated inward rectifier potassium channel 3 [K05002]
* KCNJ5 (101341082): G protein-activated inward rectifier potassium channel 4 [K04999]
* DRD3 (101353801): D(3) dopamine receptor isoform X1 [K04146]
* DRD4 (101352591): D(4) dopamine receptor [K04147]
* GNAI2 (101341952): guanine nucleotide-binding protein G(i) subunit alpha-2 isoform X1 [K04630]
* GNAI3 (101346092): guanine nucleotide-binding protein G(k) subunit alpha [K04630]
* GNAI1 (101343271): guanine nucleotide-binding protein G(i) subunit alpha-1 [K04630]
* GNAO1 (101357613): guanine nucleotide-binding protein G(o) subunit alpha isoform X1 [K04534]
* GNB1 (101350742): guanine nucleotide-binding protein G(I)/G(S)/G(T) subunit beta-1 [K04536]
* GNB2 (101345319): guanine nucleotide-binding protein G(I)/G(S)/G(T) subunit beta-2 [K04537]
* GNB3 (101355136): guanine nucleotide-binding protein G(I)/G(S)/G(T) subunit beta-3 [K07825]
* GNB4 (101348280): guanine nucleotide-binding protein subunit beta-4 [K04538]
* GNB5 (101341327): guanine nucleotide-binding protein subunit beta-5 [K04539]
* GNG2 (101352593): guanine nucleotide-binding protein G(I)/G(S)/G(O) subunit gamma-2 isoform X1 [K07826]
* GNG3 (101342107): guanine nucleotide-binding protein G(I)/G(S)/G(O) subunit gamma-3 [K04540]
* GNG4 (101357541): guanine nucleotide-binding protein G(I)/G(S)/G(O) subunit gamma-4 [K04541]
* GNG5 (101345326): guanine nucleotide-binding protein G(I)/G(S)/G(O) subunit gamma-5 [K04542]
* GNG7 (101347845): guanine nucleotide-binding protein G(I)/G(S)/G(O) subunit gamma-7 isoform X2 [K04543]
* GNG8 (111821467): guanine nucleotide-binding protein G(I)/G(S)/G(O) subunit gamma-8 [K04544]
* GNG10 (111819711): guanine nucleotide-binding protein G(I)/G(S)/G(O) subunit gamma-10 [K04545]
* GNG11 (101341777): guanine nucleotide-binding protein G(I)/G(S)/G(O) subunit gamma-11 [K04546]
* GNG12 (101351188): guanine nucleotide-binding protein G(I)/G(S)/G(O) subunit gamma-12 [K04347]
* GNG14 (111819060): putative guanine nucleotide-binding protein G(I)/G(S)/G(O) subunit gamma-14 [K04347]
* GNG13 (101351136): guanine nucleotide-binding protein G(I)/G(S)/G(O) subunit gamma-13 [K04547]
* GNGT1 (101342034): guanine nucleotide-binding protein G(T) subunit gamma-T1 [K04548]
* GNGT2 (101360148): guanine nucleotide-binding protein G(I)/G(S)/G(O) subunit gamma-T2 [K04549]
* DRD2 (101349901): D(2) dopamine receptor isoform X1 [K04145]
* ARRB1 (101354945): beta-arrestin-1 [K04439]
* ARRB2 (101341907): beta-arrestin-2 isoform X2 [K04439]
* PPP2CB (101358337): serine/threonine-protein phosphatase 2A catalytic subunit beta isoform [K04382; EC 3.1.3.16]
* PPP2CA (101350333): serine/threonine-protein phosphatase 2A catalytic subunit alpha isoform isoform X1 [K04382; EC 3.1.3.16]
* PPP2R1B (101344236): serine/threonine-protein phosphatase 2A 65 kDa regulatory subunit A beta isoform isoform X3 [K03456]
* PPP2R1A (101347357): serine/threonine-protein phosphatase 2A 65 kDa regulatory subunit A alpha isoform [K03456]
* PPP2R2B (101347198): serine/threonine-protein phosphatase 2A 55 kDa regulatory subunit B beta isoform isoform X1 [K04354]
* PPP2R2C (101343363): protein phosphatase 2, regulatory subunit B, gamma [K04354]
* PPP2R2A (101352293): serine/threonine-protein phosphatase 2A 55 kDa regulatory subunit B alpha isoform isoform X2 [K04354]
* PPP2R2D (101358479): serine/threonine-protein phosphatase 2A 55 kDa regulatory subunit B delta isoform isoform X1 [K04354]
* PPP2R3C (101356463): serine/threonine-protein phosphatase 2A regulatory subunit B'' subunit gamma isoform X1 [K11583]
* PPP2R3A (101353925): serine/threonine-protein phosphatase 2A regulatory subunit B'' subunit alpha isoform X1 [K11583]
* PPP2R3B (101360090): serine/threonine-protein phosphatase 2A regulatory subunit B'' subunit beta [K11583]
* PPP2R5E (101349860): serine/threonine-protein phosphatase 2A 56 kDa regulatory subunit epsilon isoform isoform X1 [K11584]
* PPP2R5B (101345308): serine/threonine-protein phosphatase 2A 56 kDa regulatory subunit beta isoform [K11584]
* PPP2R5A (101353776): serine/threonine-protein phosphatase 2A 56 kDa regulatory subunit alpha isoform [K11584]
* PPP2R5C (101350461): serine/threonine-protein phosphatase 2A 56 kDa regulatory subunit gamma isoform isoform X4 [K11584]
* PPP2R5D (101355704): serine/threonine-protein phosphatase 2A 56 kDa regulatory subunit delta isoform [K11584]
* AKT1 (101360493): RAC serine/threonine-protein kinase [K04456; EC 2.7.11.1]
* AKT2 (101356099): RAC serine/threonine-protein kinase [K04456; EC 2.7.11.1]
* AKT3 (101350197): RAC serine/threonine-protein kinase [K04456; EC 2.7.11.1]
* GSK3A (101361052): glycogen synthase kinase-3 alpha [K08822; EC 2.7.11.26]
* GSK3B (101349186): glycogen synthase kinase 3 beta [K03083; EC 2.7.11.26]
* GRIN2A (101353799): glutamate receptor ionotropic, NMDA 2A isoform X1 [K05209]
* GRIN2B (101340402): glutamate receptor ionotropic, NMDA 2B [K05210]
* GRIA1 (101351830): glutamate receptor 1 isoform X1 [K05197]
* GRIA2 (101358855): glutamate receptor 2 isoform X1 [K05198]
* GRIA3 (101345464): glutamate receptor 3 isoform X1 [K05199]
* GRIA4 (101354195): glutamate receptor 4 [K05200]
* KIF5C (101348254): kinesin heavy chain isoform X1 [K10396; EC 5.6.1.3]
* KIF5A (101359636): kinesin heavy chain isoform X1 [K10396; EC 5.6.1.3]
* KIF5B (101345488): kinesin-1 heavy chain isoform X1 [K10396; EC 5.6.1.3]
* CLOCK (101347694): circadian locomoter output cycles protein kaput [K02223; EC 2.3.1.48]
* BMAL1 (101353204): aryl hydrocarbon receptor nuclear translocator-like protein 1 isoform X4 [K02296]
* SLC6A3 (101341243): sodium-dependent dopamine transporter [K05036]
* MAOB (101360324): monoamine oxidase [K00274; EC 1.4.3.4]
* MAOA (101351235): monoamine oxidase [K00274; EC 1.4.3.4]
* COMT (101346549): catechol O-methyltransferase isoform X2 [K00545; EC 2.1.1.6]
* TOMT (105756588): transmembrane O-methyltransferase homolog [K00545; EC 2.1.1.6]

Compounds on the reference map, across all species:
Calcium cation; L-Tyrosine; Diacylglycerol; Potassium cation; 3,4-Dihydroxy-L-phenylalanine; 3',5'-Cyclic AMP; 3,4-Dihydroxyphenylacetate; D-myo-Inositol 1,4,5-trisphosphate; Sodium cation; Dopamine; Homovanillate; 3-Methoxytyramine

This pathway is Dopaminergic synapse - Trichechus manatus latirostris (Florida manatee).
KEGG pathway tmu04728
Class: Organismal Systems > Nervous system

Dopamine (DA) is an important and prototypical slow neurotransmitter in the mammalian brain, where it controls a variety of functions including locomotor activity, motivation and reward, learning and memory, and endocrine regulation. Once released from presynaptic axonal terminals, DA interacts with at least five receptor subtypes in the central nervous system (CNS), which have been divided into two groups: the D1-like receptors (D1Rs), comprising D1 and D5 receptors, both positively coupled to adenylyl cyclase and cAMP production, and the D2-like receptors (D2Rs), comprising D2, D3, and D4 receptors, whose activation results in inhibition of adenylyl cyclase and suppression of cAMP production. In addition, D1Rs and D2Rs modulate intracellular Ca2+ levels and a number of Ca2+ -dependent intracellular signaling processes. Through diverse cAMP- and Ca2+-dependent and - independent mechanisms, DA influences neuronal activity, synaptic plasticity, and behavior. Presynaptically localized D2Rs regulate synthesis and release of DA as the main autoreceptor of the dopaminergic system.

Related pathways:
* Tyrosine metabolism; Calcium signaling pathway; Synaptic vesicle cycle; Glutamatergic synapse; Parkinson disease
